Regulon: F775_20580 targets (part 2 of 2)
Species: Aegilops tauschii
Database: PlantRegMap
Method: promoter scan with the factor's binding motif, no further support

Genes with the motif in their promoter, continued:
F775_18526, F775_18531, F775_18551, F775_18578, F775_18581, F775_18584, F775_18596, F775_18598, F775_18599, F775_18604, F775_18606, F775_18614, F775_18631, F775_18660, F775_18663, F775_18672, F775_18677, F775_18690, F775_18704, F775_18708, F775_18713, F775_18714, F775_18721, F775_18725, F775_18727,
F775_18732, F775_18758, F775_18760, F775_18779, F775_18784, F775_18786, F775_18804, F775_18805, F775_18806, F775_18809, F775_18819, F775_18875, F775_18882, F775_18889, F775_18894, F775_18896, F775_18913, F775_18928, F775_18932, F775_18935, F775_18938, F775_18960, F775_18972, F775_18983, F775_18997,
F775_18998, F775_19008, F775_19012, F775_19018, F775_19033, F775_19036, F775_19037, F775_19049, F775_19051, F775_19061, F775_19066, F775_19068, F775_19070, F775_19074, F775_19087, F775_19093, F775_19097, F775_19098, F775_19116, F775_19120, F775_19124, F775_19142, F775_19160, F775_19161, F775_19173,
F775_19174, F775_19179, F775_19196, F775_19199, F775_19213, F775_19217, F775_19234, F775_19241, F775_19242, F775_19261, F775_19266, F775_19271, F775_19285, F775_19296, F775_19321, F775_19323, F775_19324, F775_19389, F775_19416, F775_19419, F775_19428, F775_19430, F775_19439, F775_19450, F775_19481,
F775_19492, F775_19508, F775_19529, F775_19534, F775_19540, F775_19549, F775_19552, F775_19558, F775_19566, F775_19573, F775_19575, F775_19587, F775_19590, F775_19604, F775_19606, F775_19612, F775_19620, F775_19629, F775_19635, F775_19636, F775_19649, F775_19659, F775_19664, F775_19684, F775_19687,
F775_19711, F775_19729, F775_19730, F775_19743, F775_19748, F775_19765, F775_19770, F775_19779, F775_19785, F775_19788, F775_19789, F775_19794, F775_19795, F775_19799, F775_19800, F775_19805, F775_19839, F775_19857, F775_19869, F775_19875, F775_19878, F775_19905, F775_19907, F775_19908, F775_19913,
F775_19926, F775_19936, F775_19949, F775_19964, F775_19981, F775_19984, F775_19987, F775_19997, F775_20015, F775_20023, F775_20024, F775_20030, F775_20040, F775_20041, F775_20044, F775_20050, F775_20051, F775_20058, F775_20065, F775_20108, F775_20114, F775_20116, F775_20117, F775_20127, F775_20138,
F775_20141, F775_20142, F775_20145, F775_20155, F775_20159, F775_20170, F775_20175, F775_20201, F775_20203, F775_20233, F775_20261, F775_20266, F775_20275, F775_20281, F775_20287, F775_20288, F775_20296, F775_20299, F775_20308, F775_20313, F775_20328, F775_20340, F775_20341, F775_20354, F775_20364,
F775_20372, F775_20374, F775_20378, F775_20384, F775_20410, F775_20422, F775_20423, F775_20440, F775_20452, F775_20461, F775_20469, F775_20486, F775_20488, F775_20499, F775_20534, F775_20536, F775_20543, F775_20545, F775_20547, F775_20549, F775_20552, F775_20556, F775_20591, F775_20599, F775_20617,
F775_20618, F775_20621, F775_20645, F775_20647, F775_20654, F775_20656, F775_20664, F775_20665, F775_20673, F775_20675, F775_20708, F775_20713, F775_20716, F775_20718, F775_20723, F775_20726, F775_20760, F775_20771, F775_20776, F775_20778, F775_20795, F775_20820, F775_20833, F775_20841, F775_20846,
F775_20848, F775_20867, F775_20880, F775_20886, F775_20887, F775_20896, F775_20899, F775_20907, F775_20954, F775_20972, F775_20975, F775_20978, F775_20985, F775_20987, F775_20991, F775_20993, F775_21019, F775_21022, F775_21034, F775_21083, F775_21101, F775_21109, F775_21110, F775_21111, F775_21118,
F775_21121, F775_21137, F775_21150, F775_21165, F775_21184, F775_21188, F775_21196, F775_21198, F775_21211, F775_21212, F775_21214, F775_21228, F775_21250, F775_21256, F775_21260, F775_21268, F775_21272, F775_21275, F775_21282, F775_21284, F775_21307, F775_21313, F775_21322, F775_21327, F775_21329,
F775_21331, F775_21336, F775_21346, F775_21359, F775_21384, F775_21416, F775_21425, F775_21443, F775_21445, F775_21447, F775_21450, F775_21488, F775_21490, F775_21493, F775_21497, F775_21504, F775_21517, F775_21518, F775_21530, F775_21539, F775_21557, F775_21560, F775_21563, F775_21566, F775_21571,
F775_21587, F775_21595, F775_21597, F775_21609, F775_21610, F775_21614, F775_21626, F775_21627, F775_21635, F775_21638, F775_21639, F775_21658, F775_21666, F775_21673, F775_21683, F775_21685, F775_21705, F775_21713, F775_21737, F775_21751, F775_21781, F775_21800, F775_21810, F775_21829, F775_21830,
F775_21836, F775_21844, F775_21852, F775_21872, F775_21874, F775_21885, F775_21904, F775_21908, F775_21911, F775_21942, F775_21948, F775_21950, F775_21955, F775_21956, F775_21965, F775_21970, F775_22002, F775_22038, F775_22050, F775_22061, F775_22062, F775_22082, F775_22084, F775_22092, F775_22117,
F775_22144, F775_22155, F775_22167, F775_22176, F775_22196, F775_22202, F775_22243, F775_22249, F775_22251, F775_22303, F775_22312, F775_22325, F775_22326, F775_22336, F775_22355, F775_22440, F775_22441, F775_22452, F775_22496, F775_22511, F775_22537, F775_22549, F775_22589, F775_22597, F775_22617,
F775_22628, F775_22647, F775_22648, F775_22650, F775_22671, F775_22689, F775_22691, F775_22692, F775_22696, F775_22701, F775_22728, F775_22729, F775_22752, F775_22757, F775_22775, F775_22817, F775_22818, F775_22838, F775_22843, F775_22867, F775_22884, F775_22897, F775_22900, F775_22902, F775_22916,
F775_22918, F775_22924, F775_22987, F775_23011, F775_23034, F775_23045, F775_23066, F775_23077, F775_23079, F775_23092, F775_23096, F775_23097, F775_23111, F775_23113, F775_23121, F775_23130, F775_23140, F775_23145, F775_23182, F775_23187, F775_23193, F775_23194, F775_23200, F775_23288, F775_23305,
F775_23318, F775_23326, F775_23328, F775_23331, F775_23334, F775_23344, F775_23349, F775_23392, F775_23449, F775_23450, F775_23452, F775_23460, F775_23466, F775_23474, F775_23495, F775_23496, F775_23497, F775_23529, F775_23536, F775_23539, F775_23567, F775_23576, F775_23596, F775_23611, F775_23613,
F775_23627, F775_23628, F775_23637, F775_23662, F775_23674, F775_23697, F775_23700, F775_23707, F775_23715, F775_23732, F775_23735, F775_23736, F775_23739, F775_23743, F775_23758, F775_23769, F775_23796, F775_23799, F775_23806, F775_23811, F775_23812, F775_23814, F775_23816, F775_23834, F775_23838,
F775_23840, F775_23873, F775_23903, F775_23919, F775_23922, F775_23930, F775_23950, F775_23959, F775_23964, F775_23976, F775_24022, F775_24025, F775_24032, F775_24037, F775_24052, F775_24068, F775_24081, F775_24114, F775_24122, F775_24126, F775_24143, F775_24151, F775_24154, F775_24162, F775_24171,
F775_24178, F775_24191, F775_24217, F775_24223, F775_24234, F775_24237, F775_24248, F775_24252, F775_24256, F775_24279, F775_24280, F775_24281, F775_24291, F775_24294, F775_24298, F775_24310, F775_24328, F775_24343, F775_24358, F775_24394, F775_24406, F775_24421, F775_24427, F775_24445, F775_24451,
F775_24482, F775_24484, F775_24487, F775_24492, F775_24501, F775_24503, F775_24516, F775_24519, F775_24530, F775_24534, F775_24539, F775_24559, F775_24560, F775_24574, F775_24579, F775_24592, F775_24609, F775_24621, F775_24637, F775_24668, F775_24670, F775_24706, F775_24725, F775_24736, F775_24739,
F775_24753, F775_24764, F775_24809, F775_24815, F775_24821, F775_24822, F775_24824, F775_24840, F775_24853, F775_24856, F775_24881, F775_24882, F775_24910, F775_24913, F775_24932, F775_24934, F775_24942, F775_24946, F775_24968, F775_24977, F775_24988, F775_24996, F775_25001, F775_25037, F775_25043,
F775_25056, F775_25077, F775_25094, F775_25095, F775_25096, F775_25120, F775_25124, F775_25136, F775_25144, F775_25161, F775_25163, F775_25202, F775_25213, F775_25252, F775_25292, F775_25304, F775_25312, F775_25315, F775_25333, F775_25334, F775_25336, F775_25340, F775_25343, F775_25370, F775_25382,
F775_25386, F775_25407, F775_25409, F775_25413, F775_25420, F775_25421, F775_25427, F775_25447, F775_25461, F775_25471, F775_25508, F775_25524, F775_25542, F775_25547, F775_25553, F775_25555, F775_25585, F775_25598, F775_25604, F775_25612, F775_25629, F775_25649, F775_25673, F775_25681, F775_25695,
F775_25696, F775_25700, F775_25713, F775_25717, F775_25734, F775_25748, F775_25788, F775_25789, F775_25805, F775_25811, F775_25823, F775_25827, F775_25829, F775_25832, F775_25853, F775_25854, F775_25857, F775_25859, F775_25871, F775_25923, F775_25938, F775_25949, F775_25955, F775_25956, F775_25961,
F775_25973, F775_25977, F775_25990, F775_25995, F775_26003, F775_26009, F775_26013, F775_26016, F775_26026, F775_26040, F775_26048, F775_26058, F775_26063, F775_26079, F775_26081, F775_26090, F775_26095, F775_26102, F775_26103, F775_26110, F775_26119, F775_26120, F775_26124, F775_26125, F775_26126,
F775_26127, F775_26137, F775_26138, F775_26139, F775_26151, F775_26170, F775_26175, F775_26180, F775_26192, F775_26198, F775_26207, F775_26210, F775_26212, F775_26216, F775_26217, F775_26231, F775_26239, F775_26241, F775_26243, F775_26245, F775_26246, F775_26252, F775_26262, F775_26270, F775_26276,
F775_26296, F775_26303, F775_26305, F775_26306, F775_26310, F775_26317, F775_26323, F775_26331, F775_26345, F775_26356, F775_26382, F775_26384, F775_26385, F775_26390, F775_26391, F775_26393, F775_26399, F775_26401, F775_26407, F775_26416, F775_26421, F775_26422, F775_26435, F775_26436, F775_26438,
F775_26440, F775_26449, F775_26457, F775_26464, F775_26469, F775_26491, F775_26498, F775_26501, F775_26508, F775_26511, F775_26519, F775_26528, F775_26546, F775_26571, F775_26584, F775_26587, F775_26597, F775_26604, F775_26619, F775_26624, F775_26635, F775_26644, F775_26650, F775_26655, F775_26656,
F775_26657, F775_26686, F775_26704, F775_26721, F775_26726, F775_26729, F775_26741, F775_26742, F775_26747, F775_26761, F775_26762, F775_26763, F775_26778, F775_26784, F775_26802, F775_26805, F775_26810, F775_26813, F775_26828, F775_26829, F775_26838, F775_26846, F775_26854, F775_26867, F775_26873,
F775_26888, F775_26897, F775_26903, F775_26905, F775_26918, F775_26931, F775_26936, F775_26942, F775_26963, F775_26975, F775_26984, F775_26988, F775_27012, F775_27028, F775_27054, F775_27072, F775_27098, F775_27107, F775_27122, F775_27127, F775_27135, F775_27137, F775_27138, F775_27169, F775_27177,
F775_27178, F775_27184, F775_27196, F775_27204, F775_27207, F775_27223, F775_27229, F775_27230, F775_27233, F775_27235, F775_27236, F775_27239, F775_27254, F775_27267, F775_27269, F775_27284, F775_27291, F775_27292, F775_27330, F775_27333, F775_27341, F775_27348, F775_27350, F775_27355, F775_27358,
F775_27383, F775_27384, F775_27391, F775_27400, F775_27405, F775_27408, F775_27414, F775_27418, F775_27420, F775_27426, F775_27440, F775_27442, F775_27445, F775_27447, F775_27456, F775_27468, F775_27490, F775_27506, F775_27513, F775_27516, F775_27531, F775_27535, F775_27539, F775_27559, F775_27561,
F775_27565, F775_27567, F775_27569, F775_27583, F775_27589, F775_27592, F775_27596, F775_27598, F775_27601, F775_27608, F775_27611, F775_27618, F775_27627, F775_27633, F775_27638, F775_27639, F775_27650, F775_27660, F775_27665, F775_27673, F775_27675, F775_27677, F775_27678, F775_27688, F775_27693,
F775_27695, F775_27696, F775_27702, F775_27711, F775_27724, F775_27726, F775_27735, F775_27749, F775_27760, F775_27769, F775_27775, F775_27778, F775_27817, F775_27835, F775_27852, F775_27860, F775_27864, F775_27866, F775_27868, F775_27878, F775_27903, F775_27911, F775_27912, F775_27914, F775_27918,
F775_27919, F775_27923, F775_27936, F775_27962, F775_27969, F775_27972, F775_27974, F775_27979, F775_27981, F775_27986, F775_27991, F775_27993, F775_27994, F775_28006, F775_28030, F775_28038, F775_28046, F775_28047, F775_28050, F775_28056, F775_28057, F775_28076, F775_28077, F775_28078, F775_28091,
F775_28094, F775_28109, F775_28112, F775_28117, F775_28128, F775_28136, F775_28143, F775_28153, F775_28163, F775_28181, F775_28200, F775_28209, F775_28218, F775_28222, F775_28223, F775_28230, F775_28234, F775_28239, F775_28252, F775_28261, F775_28264, F775_28273, F775_28274, F775_28275, F775_28288,
F775_28303, F775_28312, F775_28316, F775_28317, F775_28318, F775_28319, F775_28327, F775_28347, F775_28349, F775_28375, F775_28394, F775_28401, F775_28407, F775_28409, F775_28411, F775_28426, F775_28427, F775_28428, F775_28433, F775_28436, F775_28445, F775_28462, F775_28474, F775_28486, F775_28490,
F775_28511, F775_28512, F775_28533, F775_28534, F775_28547, F775_28548, F775_28550, F775_28552, F775_28553, F775_28556, F775_28563, F775_28565, F775_28566, F775_28570, F775_28579, F775_28582, F775_28584, F775_28593, F775_28607, F775_28619, F775_28623, F775_28648, F775_28650, F775_28666, F775_28694,
F775_28713, F775_28715, F775_28718, F775_28730, F775_28749, F775_28750, F775_28777, F775_28789, F775_28800, F775_28807, F775_28811, F775_28820, F775_28823, F775_28836, F775_28846, F775_28884, F775_28890, F775_28891, F775_28895, F775_28906, F775_28923, F775_28924, F775_28927, F775_28949, F775_28960,
F775_28974, F775_28977, F775_28984, F775_29014, F775_29015, F775_29029, F775_29040, F775_29041, F775_29054, F775_29056, F775_29068, F775_29082, F775_29100, F775_29101, F775_29106, F775_29110, F775_29115, F775_29121, F775_29122, F775_29124, F775_29125, F775_29138, F775_29141, F775_29144, F775_29145,
F775_29146, F775_29150, F775_29157, F775_29163, F775_29168, F775_29183, F775_29187, F775_29197, F775_29212, F775_29224, F775_29252, F775_29258, F775_29259, F775_29263, F775_29274, F775_29283, F775_29285, F775_29296, F775_29298, F775_29320, F775_29322, F775_29328, F775_29329, F775_29335, F775_29343,
F775_29348, F775_29349, F775_29355, F775_29358, F775_29359, F775_29369, F775_29383, F775_29388, F775_29394, F775_29400, F775_29402, F775_29405, F775_29424, F775_29453, F775_29461, F775_29463, F775_29465, F775_29471, F775_29476, F775_29477, F775_29479, F775_29499, F775_29505, F775_29506, F775_29509,
F775_29510, F775_29511, F775_29512, F775_29527, F775_29528, F775_29549, F775_29555, F775_29565, F775_29583, F775_29597, F775_29611, F775_29614, F775_29626, F775_29631, F775_29634, F775_29640, F775_29650, F775_29664, F775_29666, F775_29669, F775_29680, F775_29689, F775_29696, F775_29702, F775_29703,
F775_29730, F775_29733, F775_29740, F775_29766, F775_29767, F775_29788, F775_29789, F775_29799, F775_29803, F775_29806, F775_29808, F775_29813, F775_29820, F775_29823, F775_29829, F775_29842, F775_29855, F775_29856, F775_29857, F775_29858, F775_29864, F775_29865, F775_29870, F775_29876, F775_29878,
F775_29905, F775_29909, F775_29918, F775_29929, F775_29934, F775_29935, F775_29940, F775_29946, F775_29952, F775_29990, F775_29993, F775_29997, F775_30015, F775_30021, F775_30032, F775_30037, F775_30041, F775_30056, F775_30070, F775_30077, F775_30086, F775_30094, F775_30103, F775_30104, F775_30111,
F775_30113, F775_30118, F775_30123, F775_30128, F775_30140, F775_30180, F775_30189, F775_30191, F775_30194, F775_30195, F775_30197, F775_30201, F775_30211, F775_30231, F775_30232, F775_30248, F775_30269, F775_30272, F775_30287, F775_30289, F775_30290, F775_30291, F775_30308, F775_30310, F775_30320,
F775_30335, F775_30341, F775_30357, F775_30366, F775_30386, F775_30388, F775_30396, F775_30409, F775_30410, F775_30415, F775_30417, F775_30437, F775_30460, F775_30461, F775_30465, F775_30470, F775_30472, F775_30480, F775_30481, F775_30487, F775_30492, F775_30493, F775_30499, F775_30514, F775_30550,
F775_30573, F775_30580, F775_30587, F775_30590, F775_30592, F775_30603, F775_30605, F775_30620, F775_30646, F775_30668, F775_30669, F775_30684, F775_30693, F775_30694, F775_30700, F775_30702, F775_30703, F775_30712, F775_30721, F775_30725, F775_30736, F775_30739, F775_30749, F775_30755, F775_30776,
F775_30777, F775_30782, F775_30783, F775_30788, F775_30791, F775_30794, F775_30800, F775_30817, F775_30821, F775_30841, F775_30844, F775_30862, F775_30864, F775_30867, F775_30869, F775_30870, F775_30879, F775_30880, F775_30886, F775_30896, F775_30906, F775_30907, F775_30925, F775_30933, F775_30948,
F775_30951, F775_30954, F775_30958, F775_30960, F775_30972, F775_30990, F775_30999, F775_31000, F775_31009, F775_31023, F775_31024, F775_31041, F775_31047, F775_31049, F775_31051, F775_31056, F775_31069, F775_31078, F775_31087, F775_31099, F775_31100, F775_31118, F775_31126, F775_31130, F775_31136,
F775_31143, F775_31156, F775_31167, F775_31175, F775_31181, F775_31188, F775_31189, F775_31197, F775_31201, F775_31216, F775_31224, F775_31229, F775_31239, F775_31250, F775_31259, F775_31270, F775_31276, F775_31286, F775_31295, F775_31300, F775_31304, F775_31314, F775_31328, F775_31361, F775_31362,
F775_31375, F775_31383, F775_31387, F775_31389, F775_31396, F775_31402, F775_31412, F775_31421, F775_31425, F775_31432, F775_31436, F775_31439, F775_31444, F775_31448, F775_31455, F775_31461, F775_31463, F775_31476, F775_31480, F775_31493, F775_31500, F775_31509, F775_31512, F775_31515, F775_31519,
F775_31532, F775_31549, F775_31556, F775_31570, F775_31575, F775_31605, F775_31624, F775_31629, F775_31635, F775_31644, F775_31650, F775_31654, F775_31660, F775_31670, F775_31671, F775_31673, F775_31677, F775_31704, F775_31714, F775_31719, F775_31724, F775_31725, F775_31735, F775_31737, F775_31743,
F775_31758, F775_31759, F775_31763, F775_31767, F775_31772, F775_31774, F775_31776, F775_31782, F775_31792, F775_31793, F775_31800, F775_31802, F775_31815, F775_31816, F775_31832, F775_31834, F775_31843, F775_31851, F775_31852, F775_31857, F775_31864, F775_31868, F775_31881, F775_31882, F775_31897,
F775_31906, F775_31923, F775_31925, F775_31940, F775_31941, F775_31954, F775_31955, F775_31959, F775_31964, F775_31971, F775_31978, F775_31979, F775_31991, F775_31992, F775_32003, F775_32006, F775_32010, F775_32013, F775_32016, F775_32029, F775_32033, F775_32047, F775_32048, F775_32049, F775_32058,
F775_32067, F775_32068, F775_32070, F775_32071, F775_32072, F775_32074, F775_32083, F775_32084, F775_32095, F775_32096, F775_32110, F775_32111, F775_32113, F775_32115, F775_32123, F775_32130, F775_32133, F775_32140, F775_32150, F775_32152, F775_32167, F775_32180, F775_32194, F775_32200, F775_32201,
F775_32219, F775_32223, F775_32235, F775_32245, F775_32281, F775_32282, F775_32285, F775_32292, F775_32307, F775_32312, F775_32318, F775_32323, F775_32341, F775_32342, F775_32350, F775_32351, F775_32352, F775_32359, F775_32364, F775_32367, F775_32383, F775_32394, F775_32399, F775_32410, F775_32419,
F775_32420, F775_32430, F775_32480, F775_32499, F775_32505, F775_32509, F775_32512, F775_32513, F775_32519, F775_32535, F775_32546, F775_32547, F775_32572, F775_32577, F775_32579, F775_32583, F775_32599, F775_32607, F775_32616, F775_32617, F775_32621, F775_32639, F775_32644, F775_32647, F775_32649,
F775_32650, F775_32667, F775_32675, F775_32699, F775_32703, F775_32712, F775_32715, F775_32727, F775_32739, F775_32747, F775_32756, F775_32766, F775_32771, F775_32783, F775_32794, F775_32798, F775_32800, F775_32802, F775_32804, F775_32816, F775_32831, F775_32842, F775_32843, F775_32853, F775_32854,
F775_32856, F775_32866, F775_32877, F775_32880, F775_32910, F775_32926, F775_32929, F775_32939, F775_32943, F775_32947, F775_32952, F775_32953, F775_32977, F775_32979, F775_32980, F775_33009, F775_33029, F775_33044, F775_33077, F775_33090, F775_33099, F775_33101, F775_33139, F775_33146, F775_33150,
F775_33155, F775_33190, F775_33197, F775_33225, F775_33255, F775_33263, F775_33268, F775_33299, F775_33302, F775_42262, F775_42265, F775_42281, F775_42282, F775_42289, F775_42290, F775_42302, F775_42303, F775_42305, F775_42312, F775_42317, F775_42320, F775_42338, F775_42342, F775_42344, F775_42345,
F775_42346, F775_42347, F775_42355, F775_42357, F775_42396, F775_42409, F775_42453, F775_42459, F775_42465, F775_42476, F775_42507, F775_42510, F775_42511, F775_42514, F775_42525, F775_42537, F775_42542, F775_42548, F775_42561, F775_42568, F775_42571, F775_42583, F775_42603, F775_42604, F775_42621,
F775_42645, F775_42649, F775_42667, F775_42670, F775_42705, F775_42711, F775_42716, F775_42748, F775_42757, F775_42769, F775_42780, F775_42782, F775_42791, F775_42800, F775_42803, F775_42819, F775_42827, F775_42833, F775_42837, F775_42841, F775_42868, F775_42882, F775_42886, F775_42892, F775_42917,
F775_42920, F775_42921, F775_42925, F775_42935, F775_42943, F775_42944, F775_42953, F775_42975, F775_42997, F775_43024, F775_43031, F775_43033, F775_43041, F775_43049, F775_43054, F775_43057, F775_43075, F775_43079, F775_43110, F775_43120, F775_43131, F775_43147, F775_43158, F775_43161, F775_43177,
F775_43190, F775_43192, F775_43196, F775_43204, F775_43217, F775_43222, F775_43232, F775_43234, F775_43239, F775_43246, F775_43255, F775_43261, F775_43276, F775_43296, F775_43301, F775_43309, F775_43337, F775_43340, F775_43350, F775_43354, F775_43362, F775_43363, F775_43367, F775_43396, F775_43397,
F775_43419, F775_43438, F775_43459, F775_43475, F775_43487, F775_43491, F775_43495, F775_43499, F775_43520, F775_43523, F775_43535, F775_43540, F775_43573, F775_43583, F775_43589, F775_43595, F775_43604, F775_43607, F775_43609, F775_43611, F775_43638, F775_43640, F775_43646, F775_43648, F775_43673,
F775_43688, F775_43691, F775_43696, F775_43701, F775_43718, F775_43731, F775_43736, F775_43740, F775_43752, F775_43754, F775_43762, F775_43765, F775_43767, F775_43774, F775_43776, F775_43799, F775_43814, F775_43821, F775_43849, F775_43855, F775_43872, F775_43876, F775_43881, F775_43886, F775_43897,
F775_43903, F775_43912, F775_43917, F775_43942, F775_43951, F775_43959, F775_43967, F775_43971, F775_43975, F775_44004, F775_44005, F775_44010, F775_44015, F775_44021, F775_44023, F775_44024, F775_44052, F775_44055, F775_44059, F775_44088, F775_44096, F775_44101, F775_52049, F775_52052, F775_52068,
F775_52133, F775_52138, F775_52139, F775_52156, F775_52160, F775_52172, F775_52186, F775_52187, F775_52194, F775_52199, F775_52216, F775_52218, F775_52232, F775_52238, F775_52243, F775_52245, F775_52247, F775_52256, F775_52264, F775_52266, F775_52267, F775_52276, F775_52277, F775_52300, F775_52301,
F775_52308, F775_52330, F775_52353, F775_52360, F775_52364, F775_52368, F775_52369, F775_52377, F775_52398, F775_52402, F775_52410, F775_52446, F775_52450, F775_52457, F775_52466, F775_52484, F775_52492, F775_52515, F775_52516, F775_52517, F775_52518, F775_52530, F775_52533, F775_52540, F775_52547,
F775_52559, F775_52580, F775_52587, F775_52589, F775_52591, F775_52607, F775_52610, F775_52632, F775_52635, F775_52649, F775_52650, F775_52651, F775_52656, F775_52661, F775_52663, F775_52665, F775_52684, F775_52685, F775_52690, F775_52696, F775_52719, F775_52721, F775_52727
